Tetrahydrofolate interconversion in Tsukamurella conjunctivitidis

Class: One-carbon metabolism. Proteins placed by automatic annotation (unreviewed entries).

Member: glycine hydroxymethyltransferase (EC 2.1.2.1). Genes: glyA (FK530_09510, A0A5C5S0U8)
  (6R)-5,10-methylene-5,6,7,8-tetrahydrofolate + glycine + H2O = (6S)-5,6,7,8-tetrahydrofolate + L-serine [RHEA:15481]
Member: methylenetetrahydrofolate reductase (NADH) (EC 1.5.1.54); methylenetetrahydrofolate reductase [NAD(P)H] (EC 1.5.1.20). Genes: metF (FK530_07805, A0A5C5S1Y5)
  (6S)-5-methyl-5,6,7,8-tetrahydrofolate + NAD(+) = (6R)-5,10-methylene-5,6,7,8-tetrahydrofolate + NADH + H(+) [RHEA:19821]
Member: methylenetetrahydrofolate dehydrogenase (NADP(+)) (EC 1.5.1.5); methenyltetrahydrofolate cyclohydrolase (EC 3.5.4.9). Genes: folD (FK530_03515, A0A5C5S671)
  (6R)-5,10-methylene-5,6,7,8-tetrahydrofolate + NADP(+) = (6R)-5,10-methenyltetrahydrofolate + NADPH [RHEA:22812]
  (6R)-5,10-methenyltetrahydrofolate + H2O = (6R)-10-formyltetrahydrofolate + H(+) [RHEA:23700]
